Cell cycle organisation > DNA replication > endoreduplication > somatic DNA topoisomerase VI complex > subunit TOP6A
Musa acuminata, MapMan bin assignment (PLAZA 5.0)

Identifier: 13.2.6.1.1
Parent bin: Cell cycle organisation > DNA replication > endoreduplication > somatic DNA topoisomerase VI complex

Genes assigned to this bin (1):
- Ma06_g34830
